N-Oxide Electron Transfer (SMP0465253)

Organism: Neisseria elongata subsp. glycolytica ATCC 29315
Category: Metabolite Pathway / Metabolic
Propagated by homology from SMP0001903

Summary:
The pathway can start in various spots. First step in this case starts with NADH interacting with a menaquinone oxidoreductase resulting in the release of a NADH and a hydrogen Ion, at the same time in the inner membrane a menaquinone interacts with 2 electrons and 2 hydrogen ions thus releasing a menaquinol. This allows for 4 hydrogen ions to be transferred from the cytosol to the periplasmic space. The menaquinol then interacts with a trimethylamine N-oxide reductase resulting in the release of 2 hydrogen ion and 2 electrons. At the same time trimethylamine N-oxide and 3 hydrogen ions interact with the enzyme trimethylamine N-oxide reductase resulting in the release of a trimethylamine and a water molecule, this reaction happening in the periplasmic space. The second set of reactions starts with a hydrogen interacting with a menaquinone oxidoreductase resulting in the release of two electrons being released into the inner membrane which then react with with 2 hydrogen ion and a menaquinone to produce a menaquinol. This menaquinol then reacts with a trimethylamine N-oxide reductase following the same steps as mentioned before. The third set of reactions starts with with formate interacting with a formate dehydrogenase-O resulting in a release of carbon dioxide and a hydrogen ion, this releases 2 electrons that interact with a menaquinone and two hydrogen ions. This releases a menaquinol which then reacts with a trimethylamine N-oxide reductase following the same steps as mentioned before

Proteins:
NADH-quinone oxidoreductase subunit H; NADH-quinone oxidoreductase subunit J; NADH-quinone oxidoreductase subunit K; NADH dehydrogenase; NADH-quinone oxidoreductase subunit N; NADH-quinone oxidoreductase subunit F; Oxidoreductase; NADH-quinone oxidoreductase subunit B; NADH-quinone oxidoreductase subunit I; Molybdopterin oxidoreductase; NADH-quinone oxidoreductase subunit A

Genes in the diagram:
NEIELOOT_02661, NEIELOOT_00735

Compounds and other labels in the diagram:
4Fe-4S; Carbon dioxide; Electron; Formic acid; Hydrogen Ion; Menaquinol 8; menaquinone-8; NAD; NADH; NAD  H+; Protein; Trimethylamine; Trimethylamine N-oxide; Water